LPS lipid A biosynthesis in Corynebacterium genitalium ATCC 33030

Class: Bacterial outer membrane biogenesis. Proteins placed by automatic annotation (unreviewed entries).

Member: glucosamine-1-phosphate N-acetyltransferase (EC 2.3.1.157); UDP-N-acetylglucosamine diphosphorylase (EC 2.7.7.23). Genes: glmU (HMPREF0291_12044, D7WE32)
  alpha-D-glucosamine 1-phosphate + acetyl-CoA = N-acetyl-alpha-D-glucosamine 1-phosphate + CoA + H(+) [RHEA:13725]
  N-acetyl-alpha-D-glucosamine 1-phosphate + UTP + H(+) = UDP-N-acetyl-alpha-D-glucosamine + diphosphate [RHEA:13509]
